# Chromatin organisation > post-translational histone modification > histone methylation > lysine methylation > class-I histone methyltransferase activities > PRC2 histone methylation complex > associated protein factors > histone H3 demethylase (ICU11/CP)

Organism: Zea mays
Source: MapMan bin assignment (MapMan store resource 537)

Genes assigned to this bin (2):
- Zm00001d040934
- LOC100193023 (uncharacterized LOC100193023)

Identifier: 12.3.1.1.2.1.2.7
Parent bin: Chromatin organisation > post-translational histone modification > histone methylation > lysine methylation > class-I histone methyltransferase activities > PRC2 histone methylation complex > associated protein factors
